Lipid metabolism > glycerolipid metabolism > phosphatidylglycerol biosynthesis > phosphatidylglycerophosphate phosphatase *(PGPP1)
Solanum tuberosum, MapMan bin assignment (Mercator4 v7, UniTato)

Identifier: 5.2.6.5
Parent bin: Lipid metabolism > glycerolipid metabolism > phosphatidylglycerol biosynthesis

Genes assigned to this bin (2):
- Soltu.DM.07G021980
- Soltu.DM.12G028720
